Organism: Anaerostipes hadrus BPB5, genome GCF_001998765.1 (Clostridia); 6 of 9 orthologous groups of one pathway present.

- SecA, Preprotein translocase subunit SecA (COG0653): DO83_RS09430 (WP_009203141.1, 856 aa)
- SecE, Preprotein translocase subunit SecE (COG0690): DO83_RS05545 (WP_008393889.1, 65 aa)
- SecY, Preprotein translocase subunit SecY (COG0201): DO83_RS09270 (WP_009203724.1, 438 aa)
- Srp, Signal recognition particle GTPase Srp/Ffh (COG0541): DO83_RS01945 (WP_077325402.1, 446 aa)
- FtsY, Signal recognition particle GTPase FtsY (COG0552): DO83_RS11715 (WP_015530334.1, 311 aa)
- YidC, Membrane protein insertase Oxa1/YidC/SpoIIIJ (COG0706): DO83_RS07420 (WP_022091777.1, 333 aa)
Not found in this genome: SecB (COG1952), SecG (COG1314), Oxa1 (COG1422)

Pathway or system: Sec pathway.
